Organism: Rattus norvegicus (translated from human by orthology)

Regulation collected from pathway and interaction resources:
1. Stk39 (STE20/SPS1-related proline-alanine-rich protein kinase) acts on [this gene product] [HINT, HPRD, PhosphoPoint; PMID 16530727, 33961781]
2. Signalling regulators without a cited paper, each activates [this gene product]: Oxsr1 [Wang]
3. Foxp3 regulates transcription of [this gene product] [HTRIdb; PMID 20554955]
4. Binding partners, no direction known: Rell1 [HPMR, HPRD; PMID 16530727, 16389068]

Target: A6I6R8
Identifier: A6I6R8